Toluene degradation - Chitinophaga pollutisoli
KEGG pathway cpol00623
Organism: Chitinophaga pollutisoli (Prokaryotes > Bacteria > Bacteroidota > Chitinophaga)
Projected from a reference pathway through KEGG orthologs, so not all of it need apply to this organism.
Only part of this genome's gene assignments is listed here.
Class: Metabolism > Xenobiotics biodegradation and metabolism

## Reactions
- 3-Chloro-2-methyldienelactone => 3-Chloro-2-methylmaleylacetate. 3-Chloro-2-methyldienelactone + H2O <=> 3-Chloro-2-methylmaleylacetate (R09220, EC 3.1.1.45). Catalysed by carboxymethylenebutenolidase: WJU16_10315.
- 2-Chloro-5-methyl-cis-dienelactone => 2-Chloro-5-methylmaleylacetate. 2-Chloro-5-methyl-cis-dienelactone + H2O <=> 2-Chloro-5-methylmaleylacetate (R09222, EC 3.1.1.45). Catalysed by carboxymethylenebutenolidase: WJU16_10315.
